EMBL GEMs Amantichitinum ursilacus IGB 41: Glycine and Serine Metabolism
Organism: Amantichitinum ursilacus IGB 41
9 reactions and 11 genes.
The model file names no subsystems; reactions are grouped by the subsystem or pathway that their identifiers have in BiGG, VMH, KEGG or MetaCyc, so a group may be only a fragment of its pathway.

reaction | equation | compartment | EC | gene rule | PMID
D-serine dehydrogenase | Nicotinamide adenine dinucleotide phosphate + D-Serine <=> 2-Aminomalonate semialdehyde + H+ + Nicotinamide adenine dinucleotide phosphate - reduced | cytosol | - | WP_053936459.1 | -
L-serine dehydrogenase | Nicotinamide adenine dinucleotide phosphate + L-Serine <=> 2-Aminomalonate semialdehyde + H+ + Nicotinamide adenine dinucleotide phosphate - reduced | cytosol | 1.1.1.276 | WP_053936459.1 or WP_053937225.1 | -
Glycerate kinase | ATP + (R)-Glycerate => D-Glycerate 2-phosphate + ADP + H+ | cytosol | 2.7.1.31 | WP_053936018.1 | -
Phosphoglycerate dehydrogenase | 3-Phospho-D-glycerate + Nicotinamide adenine dinucleotide => 3-Phosphohydroxypyruvate + H+ + Nicotinamide adenine dinucleotide - reduced | cytosol | 1.1.1.95 | - | -
Phosphoserine transaminase | 3-Phosphohydroxypyruvate + L-Glutamate => 2-Oxoglutarate + O-Phospho-L-serine | cytosol | 2.6.1.52 | WP_053936914.1 or WP_053939390.1 | -
Phosphoserine phosphatase (L-serine) | H2O + O-Phospho-L-serine => Phosphate + L-Serine | cytosol | 3.1.3.3 | WP_053935800.1 | -
Glycine hydroxymethyltransferase, reversible | L-Serine + 5,6,7,8-Tetrahydrofolate <=> Glycine + H2O + 5,10-Methylenetetrahydrofolate | cytosol | 2.1.2.1 | WP_053937725.1 | -
Glycine C-acetyltransferase | Acetyl-CoA + Glycine <=> L-2-Amino-3-oxobutanoate + Coenzyme A | cytosol | 2.3.1.37 | WP_053937002.1 | -
L-serine deaminase | L-Serine => Ammonium + Pyruvate | cytosol | 4.3.1.19 | WP_053937121.1 or WP_053938326.1 or WP_053939572.1 | -